Polyketide sugar unit biosynthesis in unclassified Prevotellaceae (metagenomic species pangenome msp_0300)
Subsystem of Gut microbiome atlas model msp_0300, a genome-scale metabolic model of unclassified Prevotellaceae (metagenomic species pangenome msp_0300). It holds 3 reactions.
The model file names no subsystems; reactions are grouped by the subsystem or pathway that their identifiers have in BiGG, VMH, KEGG or MetaCyc, so a group may be only a fragment of its pathway.

reaction | equation | compartment | EC | gene rule | PMID
rxn04285 | 2-Oxoglutarate + dTDP-3-amino-3,6-dideoxy-D-glucose => L-Glutamate + dTDP-3-oxo-6-deoxy-D-glucose | cytosol | 2.6.1.89 | - | -
rxn04288 | 2-Oxoglutarate + dTDP-3-amino-3,4,6-trideoxy-D-glucose => L-Glutamate + dTDP-3-oxo-4,6-dideoxy-D-glucose | cytosol | 2.6.1.- | - | -
dTDP-4-oxo-2,6-dideoxy-D-glucose:NADP+ 3-oxidoreductase | NADPH + H+ + dTDP-3,4-dioxo-2,6-dideoxy-D-glucose <=> NADP + dTDP-4-oxo-2,6-dideoxy-D-glucose | cytosol | 1.1.1.- | - | -